One subsystem of Path2Models BMID000000140760, a genome-scale metabolic model of Methanosaeta thermophila (strain DSM 6194 / PT): 1 reaction and 4 genes.
The model assigns no subsystems; reactions are grouped by the KEGG pathway of their KEGG reaction, so a group may be only a fragment of its pathway. Arrows are two-way because the pipeline did not curate directions.

reaction | equation | compartment | EC | gene rule | PMID
(1S,2R)-1-C-(indol-3-yl)glycerol 3-phosphate D-glyceraldehyde-3-phosphate-lyase | indole + D-glyceraldehyde 3-phosphate <=> (1S,2R)-1-C-(indol-3-yl)glycerol 3-phosphate(2-) | intracellular | 4.1.2.8, 4.2.1.20 | trpA or MetaCyc_GHKI_198_MONOMER or MetaCyc_GHKI_199_MONOMER or MetaCyc_GHKI_1315_MONOMER | -

Subsystem: Benzoxazinoid biosynthesis